Organism: Thermohalobacter berrensis. Proteins placed by automatic annotation (unreviewed entries).

Sub-pathway: indole and pyruvate from L-tryptophan
Step 1 of 1: tryptophanase (EC 4.1.99.1). Genes: tnaA (BET03_05280, A0A419SY87), tnaA (BET03_03585, A0A419T1I5)
  L-tryptophan + H2O = indole + pyruvate + NH4(+) [RHEA:19553]

Pathway: L-tryptophan degradation via pyruvate pathway (amino-acid degradation) in Thermohalobacter berrensis.
